# 483401 targets

Organism: Arabidopsis lyrata
Source: PlantRegMap
Method: promoter motif matches that lie in conserved elements or pass the FunTFBS conservation filter

Targets with a functional binding site (FunTFBS) (107):
474819, 315745, 486329, 905775, 928723, 496651, 477983, 482810, 497080, 494777, 475805, 927497, 485913, 472278, 888235, 492441, 947029, 920647, 485777, 476579, 492891, 331830, 937179, 488924, 905233,
926900, 934625, 939693, 312521, 471924, 920027, 492722, 497270, 497263, 481052, 326991, 474441, 474763, 924243, 930040, 916065, 477631, 939949, 951254, 493113, 340917, 327595, 493706, 470730, 923621,
930410, 321394, 476696, 476698, 474784, 890595, 480743, 477206, 490605, 482809, 485760, 487818, 479327, 353011, 481211, 489849, 485679, 949764, 950278, 935148, 936422, 492255, 485711, 471925, 910369,
491529, 494741, 941181, 926445, 350793, 483415, 482425, 332429, 937931, 900584, 491431, 942987, 477073, 486624, 935149, 481882, 928954, 352273, 491939, 476029, 491205, 474551, 938496, 494137, 951412,
478956, 485319, 951172, 493708, 485869, 490648, 926901

Targets with a motif in a conserved element (600):
491763, 475008, 487791, 474437, 904533, 479472, 485659, 912582, 478773, 920317, 490868, 490517, 895207, 480492, 914177, 481404, 488325, 474229, 921733, 471827, 358267, 482998, 472123, 482458, 334507,
918530, 488819, 321210, 899665, 495677, 474484, 941753, 470785, 898366, 485801, 927270, 487941, 493917, 484583, 941831, 942923, 943696, 317768, 475783, 919563, 946663, 481003, 481925, 924484, 335563,
949843, 490356, 938344, 927380, 951177, 484507, 486949, 476801, 483709, 949389, 327611, 929169, 491885, 930774, 928710, 941255, 482865, 312524, 949776, 476024, 472806, 476565, 482966, 474355, 491005,
321182, 496863, 896731, 495961, 490808, 474687, 492966, 496876, 490673, 947661, 918162, 930157, 895553, 946646, 491611, 480993, 951117, 951806, 483324, 491501, 495515, 931690, 495312, 479514, 924738,
478176, 496034, 488464, 946655, 913071, 919785, 926675, 482777, 493483, 474533, 480865, 470689, 314742, 934805, 922860, 483184, 921800, 889863, 488595, 479458, 924056, 470502, 496872, 489037, 935782,
951235, 892520, 910868, 941423, 488683, 927111, 485905, 937718, 485499, 349529, 950378, 916775, 496946, 913857, 927147, 943350, 479706, 483456, 496001, 944646, 470920, 940741, 947862, 496820, 470633,
486731, 495516, 928962, 495664, 488208, 487521, 928388, 329112, 481012, 478007, 928336, 340538, 475189, 350003, 483845, 471533, 475092, 337477, 490561, 929800, 495289, 471623, 934520, 919477, 477563,
930053, 495328, 496697, 474511, 950385, 496787, 483824, 487977, 477055, 471910, 470282, 891613, 477472, 485774, 486432, 490389, 477600, 483894, 478618, 485723, 495225, 898576, 923590, 484357, 925173,
894792, 492320, 485538, 481926, 472100, 472635, 924047, 483710, 488361, 487454, 488722, 943769, 480060, 919476, 476892, 495834, 472192, 923767, 495156, 948136, 320017, 333040, 470323, 484057, 939607,
313859, 476111, 494838, 486137, 474570, 490335, 493104, 496886, 473611, 473493, 482552, 497370, 496763, 327689, 938526, 905516, 479750, 359205, 496313, 350155, 938194, 946241, 484143, 951500, 484913,
942355, 949566, 475522, 491998, 947662, 496694, 493043, 473885, 486997, 335919, 336125, 940126, 909668, 947070, 497299, 928734, 491882, 918607, 944293, 493150, 496246, 472144, 944418, 493105, 481147,
358061, 490157, 494976, 482642, 481037, 315244, 326139, 483815, 482406, 896934, 893810, 490030, 899931, 479252, 494620, 474878, 486615, 488429, 478791, 486972, 318925, 495518, 897736, 929155, 904129,
897674, 921275, 474725, 496554, 473229, 926062, 340386, 924950, 484148, 496922, 947481, 473399, 934354, 951876, 951910, 931113, 472406, 481107, 940762, 474340, 896860, 943979, 489214, 932060, 473951,
894396, 491919, 327857, 931324, 491890, 326110, 496919, 939346, 471234, 487773, 485285, 480895, 496070, 475162, 488460, 492580, 479265, 321348, 344504, 490671, 490368, 477443, 940838, 474690, 478689,
895846, 477545, 942793, 917207, 334053, 923119, 485507, 490825, 471147, 485945, 919466, 937649, 489576, 472530, 888198, 933559, 945603, 943669, 481065, 491566, 486578, 478288, 940842, 488305, 483960,
496819, 477973, 943283, 325028, 940775, 937399, 488566, 477544, 358793, 891774, 489158, 355983, 934293, 480337, 938046, 318392, 926497, 937928, 923930, 938240, 951584, 495984, 319764, 900580, 496943,
359227, 475174, 496336, 482407, 933857, 485438, 359028, 473695, 935763, 332329, 950897, 945188, 480851, 481048, 476776, 920054, 917411, 927821, 471733, 332733, 943720, 927129, 492523, 887362, 902768,
920109, 479060, 476326, 904212, 473812, 945162, 486019, 471366, 941687, 944179, 496427, 488996, 915254, 345506, 492269, 483401, 486810, 328078, 330253, 482050, 903036, 481296, 496448, 926871, 331018,
892230, 490964, 318028, 932394, 358300, 944876, 478059, 922904, 951007, 915302, 928811, 312283, 492454, 482279, 929590, 944453, 493869, 476624, 949647, 474119, 923739, 480375, 497160, 348171, 905521,
486642, 496615, 947484, 947621, 892302, 917927, 943775, 942118, 486239, 485794, 946000, 482041, 496620, 924235, 909961, 935767, 942065, 484022, 315481, 490167, 485498, 903003, 939859, 475527, 324871,
472158, 495089, 944416, 936489, 478165, 921521, 477854, 476435, 903921, 940852, 493342, 935565, 345509, 484476, 476815, 486948, 485571, 485224, 333224, 938506, 486946, 489919, 931326, 495066, 493981,
328109, 897864, 487319, 482806, 927303, 909562, 496048, 942557, 495401, 487276, 483681, 490794, 356132, 951828, 493268, 928711, 933501, 487699, 922345, 929308, 481085, 907778, 472983, 484400, 492473,
929856, 489289, 470228, 474440, 929612, 478868, 485617, 487310, 913518, 904577, 904392, 474610, 951334, 486870, 933590, 479603, 919431, 485118, 481442, 473497, 330841, 950830, 486904, 473254, 489868,
479910, 496002, 938003, 915316, 476620, 487184, 485852, 927040, 471171, 488447, 942207, 475010, 487312, 944205, 479158, 915359, 486577, 313693, 492319, 489250, 933283, 917508, 941368, 895432, 932186
